Pathway: Thiamine metabolism - Campylobacter hominis
KEGG pathway cha00730
Organism: Campylobacter hominis (Prokaryotes > Bacteria > Campylobacterota > Campylobacter)
Genes are placed on KEGG's reference pathway by orthology. The organism may not use every step.
Class: Metabolism > Metabolism of cofactors and vitamins

## Thiamine biosynthesis, prokaryotes, AIR (+ DXP/tyrosine) => TMP/TPP (module M00127, partly present)
1. Sulfur-carrier protein => Adenylyl-[sulfur-carrier protein]. Sulfur-carrier protein + ATP <=> Adenylyl-[sulfur-carrier protein] + Diphosphate (R07459, EC 2.7.7.73). Catalysed by sulfur carrier protein ThiS adenylyltransferase: thiF (CHAB381_1178).
2. Adenylyl-[sulfur-carrier protein] => Thiocarboxy-[sulfur-carrier protein]. Reaction R07461. No gene is listed for this step.
3. New starting compound: L-Tyrosine => Iminoglycine. L-Tyrosine + S-Adenosyl-L-methionine + Reduced acceptor <=> Iminoglycine + 4-Cresol + 5'-Deoxyadenosine + L-Methionine + Acceptor (R10246, EC 4.1.99.19). Catalysed by 2-iminoacetate synthase: thiH (CHAB381_1176).
4. 1-Deoxy-D-xylulose 5-phosphate + Iminoglycine + Thiocarboxy-[sulfur-carrier protein] => 2-[(2R,5Z)-2-Carboxy-4-methylthiazol-5(2H)-ylidene]ethyl phosphate. 1-Deoxy-D-xylulose 5-phosphate + Iminoglycine + Thiocarboxy-[sulfur-carrier protein] <=> 2-[(2R,5Z)-2-Carboxy-4-methylthiazol-5(2H)-ylidene]ethyl phosphate + Sulfur-carrier protein + 2 H2O (R10247, EC 2.8.1.10). Catalysed by thiazole synthase: thiG (CHAB381_1177).
5. 2-[(2R,5Z)-2-Carboxy-4-methylthiazol-5(2H)-ylidene]ethyl phosphate => 2-(2-Carboxy-4-methylthiazol-5-yl)ethyl phosphate. Reaction R09977. No gene is listed for this step.
6. New starting compound: Aminoimidazole ribotide => 4-Amino-2-methyl-5-(phosphooxymethyl)pyrimidine. Aminoimidazole ribotide + S-Adenosyl-L-methionine <=> 4-Amino-2-methyl-5-(phosphooxymethyl)pyrimidine + 5'-Deoxyadenosine + L-Methionine + Formate + CO (R03472, EC 4.1.99.17). Catalysed by phosphomethylpyrimidine synthase: thiC (CHAB381_0672).
7. 4-Amino-2-methyl-5-(phosphooxymethyl)pyrimidine => 4-Amino-5-hydroxymethyl-2-methylpyrimidine diphosphate. ATP + 4-Amino-2-methyl-5-(phosphooxymethyl)pyrimidine <=> ADP + 4-Amino-5-hydroxymethyl-2-methylpyrimidine diphosphate (R04509, EC 2.7.4.7). Catalysed by hydroxymethylpyrimidine/phosphomethylpyrimidine kinase: thiD (CHAB381_1498).
8. 4-Amino-5-hydroxymethyl-2-methylpyrimidine diphosphate + 2-(2-Carboxy-4-methylthiazol-5-yl)ethyl phosphate => Thiamin monophosphate. 4-Amino-5-hydroxymethyl-2-methylpyrimidine diphosphate + 2-(2-Carboxy-4-methylthiazol-5-yl)ethyl phosphate <=> Thiamin monophosphate + Diphosphate + CO2 (R10712, EC 2.5.1.3). Catalysed by thiamine-phosphate pyrophosphorylase: thiE (CHAB381_0436).
9. Thiamin monophosphate => Thiamin diphosphate. ATP + Thiamin monophosphate <=> ADP + Thiamin diphosphate (R00617, EC 2.7.4.16). Catalysed by thiamine-monophosphate kinase: CHAB381_0702.

## Thiamine salvage pathway, HMP/HET => TMP (module M00899, partly present)
1. 5-(2-Hydroxyethyl)-4-methylthiazole => 4-Methyl-5-(2-phosphooxyethyl)thiazole. Reaction R04448. No gene is listed for this step.
2. New starting compound: 4-Amino-5-hydroxymethyl-2-methylpyrimidine => 4-Amino-2-methyl-5-(phosphooxymethyl)pyrimidine. ATP + 4-Amino-5-hydroxymethyl-2-methylpyrimidine <=> ADP + 4-Amino-2-methyl-5-(phosphooxymethyl)pyrimidine (R03471, EC 2.7.1.49). Catalysed by hydroxymethylpyrimidine/phosphomethylpyrimidine kinase: thiD.
3. 4-Amino-2-methyl-5-(phosphooxymethyl)pyrimidine => 4-Amino-5-hydroxymethyl-2-methylpyrimidine diphosphate. Reaction R04509 (thiD), as in step 7 of module M00127.
4. 4-Amino-5-hydroxymethyl-2-methylpyrimidine diphosphate + 4-Methyl-5-(2-phosphooxyethyl)thiazole => Thiamin monophosphate. 4-Amino-5-hydroxymethyl-2-methylpyrimidine diphosphate + 4-Methyl-5-(2-phosphooxyethyl)thiazole <=> Diphosphate + Thiamin monophosphate (R03223, EC 2.5.1.3). Catalysed by thiamine-phosphate pyrophosphorylase: thiE.

## Further reactions
Thiamin diphosphate => Thiamin triphosphate. Thiamin diphosphate + ADP <=> Thiamin triphosphate + AMP (R11319, EC 2.7.4.3). Catalysed by adenylate kinase: CHAB381_0295.
D-Glyceraldehyde 3-phosphate + Pyruvate => 1-Deoxy-D-xylulose 5-phosphate. Pyruvate + D-Glyceraldehyde 3-phosphate <=> 1-Deoxy-D-xylulose 5-phosphate + CO2 (R05636, EC 2.2.1.7). Catalysed by 1-deoxy-D-xylulose-5-phosphate synthase: dxs (CHAB381_1297).
[Enzyme]-cysteine + L-Cysteine => [Enzyme]-S-sulfanylcysteine. [Enzyme]-cysteine + L-Cysteine <=> [Enzyme]-S-sulfanylcysteine + L-Alanine (R07460, EC 2.8.1.7). Catalysed by cysteine desulfurase: nifS (CHAB381_0042).
